Organism: Actinidia chinensis var. chinensis. Proteins placed by automatic annotation (unreviewed entries).

Sub-pathway: trans-cinnamate from L-phenylalanine
Step 1 of 1: phenylalanine ammonia-lyase (EC 4.3.1.24); phenylalanine/tyrosine ammonia-lyase (EC 4.3.1.25). Genes: CEY00_Acc32206 (A0A2R6P7K0), CEY00_Acc30147 (A0A2R6PF03), CEY00_Acc20944 (A0A2R6QAZ8), CEY00_Acc20943 (A0A2R6QB11), CEY00_Acc08481 (A0A2R6R7Z7), CEY00_Acc08530 (A0A2R6R839), CEY00_Acc03785 (A0A2R6RTR3)
  L-phenylalanine = (E)-cinnamate + NH4(+) [RHEA:21384]

Pathway: trans-cinnamate biosynthesis (phenylpropanoid metabolism) in Actinidia chinensis var. chinensis.
